Polyprenyl Metabolism in Nocardia vermiculata NBRC 100427
Subsystem of EMBL GEMs Nocardia vermiculata NBRC 100427, a genome-scale metabolic model of Nocardia vermiculata NBRC 100427. It holds 4 reactions and 1 gene.
The model file names no subsystems; reactions are grouped by the subsystem or pathway that their identifiers have in BiGG, VMH, KEGG or MetaCyc, so a group may be only a fragment of its pathway.

- Farnesyl diphosphate + 7 Isopentenyl diphosphate → 7 Diphosphate + (E,E,E,E,E,E,E,Z,Z) Decaprenyl diphosphate in the cytosol. DCPDPS, no gene assigned.
- Isopentenyl diphosphate + (E,E,E,E,E,E,E,Z,Z) Decaprenyl diphosphate → Diphosphate + Undecaprenyl diphosphate in the cytosol. UDPDPS2, encoded by WP_067869270.1.
- Farnesyl diphosphate + 7 Isopentenyl diphosphate → 7 Diphosphate + All trans Decaprenyl diphosphate in the cytosol. Decaprenyl synthase (EC 2.5.1.91), no gene assigned.
- Isopentenyl diphosphate + All trans Decaprenyl diphosphate → Diphosphate + Undecaprenyl diphosphate in the cytosol. Undecaprenyl-diphosphate synthase, encoded by WP_067869270.1.